Pentose phosphate pathway in Armillaria solidipes

Class: Carbohydrate degradation. Proteins placed by automatic annotation (unreviewed entries).

Sub-pathway: D-ribose 5-phosphate from D-ribulose 5-phosphate (non-oxidative stage)
Step 1 of 1: ribose-5-phosphate isomerase (EC 5.3.1.6). Genes: ARMSODRAFT_1032488 (A0A2H3BP50), ARMSODRAFT_994851 (A0A2H3C854)
  aldehydo-D-ribose 5-phosphate = D-ribulose 5-phosphate [RHEA:14657]

Sub-pathway: D-glyceraldehyde 3-phosphate and beta-D-fructose 6-phosphate from D-ribose 5-phosphate and D-xylulose 5-phosphate (non-oxidative stage)
Step 2 of 3: transaldolase (EC 2.2.1.2). Genes: ARMSODRAFT_966920 (A0A2H3ANZ4)
  D-sedoheptulose 7-phosphate + D-glyceraldehyde 3-phosphate = D-erythrose 4-phosphate + beta-D-fructose 6-phosphate [RHEA:17053]

Sub-pathway: D-ribulose 5-phosphate from D-glucose 6-phosphate (oxidative stage)
Step 1 of 3: glucose-6-phosphate dehydrogenase (NADP(+)) (EC 1.1.1.49); glucose-6-phosphate dehydrogenase [NAD(P)(+)] (EC 1.1.1.363). Genes: ARMSODRAFT_956412 (A0A2H3C2V2)
  D-glucose 6-phosphate + NADP(+) = 6-phospho-D-glucono-1,5-lactone + NADPH + H(+) [RHEA:15841]
Step 2 of 3: 6-phosphogluconolactonase (EC 3.1.1.31). Genes: ARMSODRAFT_948901 (A0A2H3C1Q9)
  6-phospho-D-glucono-1,5-lactone + H2O = 6-phospho-D-gluconate + H(+) [RHEA:12556]
Step 3 of 3: phosphogluconate dehydrogenase (NADP(+)-dependent, decarboxylating) (EC 1.1.1.44). Genes: ARMSODRAFT_948905 (A0A2H3CCR6)
  6-phospho-D-gluconate + NADP(+) = D-ribulose 5-phosphate + CO2 + NADPH [RHEA:10116]

Sub-pathway: D-xylulose 5-phosphate from D-ribulose 5-phosphate (non-oxidative stage)
Step 1 of 1: ribulose-phosphate 3-epimerase (EC 5.1.3.1). Genes: ARMSODRAFT_904207 (A0A2H3C6D2)
  D-ribulose 5-phosphate = D-xylulose 5-phosphate [RHEA:13677]

Not placed at a step:
Other members. Genes: ARMSODRAFT_524190 (A0A2H3AYL2)
